Organism: Physcomitrium patens
Source: MapMan bin assignment (PLAZA 5.0)

Writer component BMI1 (2):
LOC112293352, LOC112277562

Writer component RING1 (2):
- LOC112277436 (uncharacterized LOC112277436)
- LOC112293804 (uncharacterized LOC112293804)

Component LHP1 (1):
- LOC112286864 (chromo domain-containing protein LHP1)

LHP1-regulatory component ELP1 (1):
LOC112277741

MapMan bin: Chromatin organisation > post-translational histone modification > PRC1 bifunctional histone ubiquitination and methylation reader complex > core components
Identifier: 12.3.6.1
Parent bin: Chromatin organisation > post-translational histone modification > PRC1 bifunctional histone ubiquitination and methylation reader complex
Child terms with annotated genes: Chromatin organisation > post-translational histone modification > PRC1 bifunctional histone ubiquitination and methylation reader complex > core components > modification writer component BMI1 (2); Chromatin organisation > post-translational histone modification > PRC1 bifunctional histone ubiquitination and methylation reader complex > core components > modification writer component RING1 (2); Chromatin organisation > post-translational histone modification > PRC1 bifunctional histone ubiquitination and methylation reader complex > core components > modification reader component LHP1 (1); Chromatin organisation > post-translational histone modification > PRC1 bifunctional histone ubiquitination and methylation reader complex > core components > LHP1-regulatory component ELP1 (1)
